DTDP-L-rhamnose biosynthesis in Chitiniphilus eburneus

Class: Carbohydrate biosynthesis. Proteins placed by automatic annotation (unreviewed entries).

Member: dTDP-4-dehydrorhamnose 3,5-epimerase (EC 5.1.3.13). Genes: rfbC (FAZ21_02725, A0A4U0Q7R8)
  dTDP-4-dehydro-6-deoxy-alpha-D-glucose = dTDP-4-dehydro-beta-L-rhamnose [RHEA:16969]
Member: dTDP-4-dehydrorhamnose reductase (EC 1.1.1.133). Genes: rfbD (FAZ21_02715, A0A4U0QMG2)
  dTDP-beta-L-rhamnose + NADP(+) = dTDP-4-dehydro-beta-L-rhamnose + NADPH + H(+) [RHEA:21796]
